Entner-Doudoroff pathway in Octadecabacter antarcticus 307

Class: Carbohydrate metabolism. Proteins placed by automatic annotation (unreviewed entries).

Member: phosphogluconate dehydratase (EC 4.2.1.12). Genes: edd (OAN307_c27630, M9R972)
  6-phospho-D-gluconate = 2-dehydro-3-deoxy-6-phospho-D-gluconate + H2O [RHEA:17277]
